A KEGG organism pathway
Organism: Chlamydia crocodili (Prokaryotes > Bacteria > Chlamydiota > Chlamydia)
Projected from a reference pathway through KEGG orthologs, so not all of it need apply to this organism.
Only part of this genome's gene assignments is listed here.

[Reaction sequence 1 (genes listed for only part of it)]
1. D-Ribulose 5-phosphate <=> D-Arabinose 5-phosphate. D-Arabinose 5-phosphate <=> D-Ribulose 5-phosphate (R01530, EC 5.3.1.13). Catalysed by arabinose-5-phosphate isomerase: H9Q19_03560.
2. D-Arabinose 5-phosphate => 3-Deoxy-D-manno-octulosonate 8-phosphate. 3-Deoxy-D-manno-octulosonate 8-phosphate + Orthophosphate <=> Phosphoenolpyruvate + D-Arabinose 5-phosphate + H2O (R03254, EC 2.5.1.55). Catalysed by 2-dehydro-3-deoxyphosphooctonate aldolase (KDO 8-P synthase): kdsA (H9Q19_02500).
3. 3-Deoxy-D-manno-octulosonate 8-phosphate => 3-Deoxy-D-manno-octulosonate. Reaction R03350.
4. 3-Deoxy-D-manno-octulosonate => CMP-3-deoxy-D-manno-octulosonate. CTP + 3-Deoxy-D-manno-octulosonate <=> Diphosphate + CMP-3-deoxy-D-manno-octulosonate (R03351, EC 2.7.7.38). Catalysed by 3-deoxy-manno-octulosonate cytidylyltransferase (CMP-KDO synthetase): kdsB (H9Q19_00145).

[Further reactions]
* N-Acetyl-alpha-D-glucosamine 1-phosphate => UDP-N-acetyl-alpha-D-glucosamine. UTP + N-Acetyl-alpha-D-glucosamine 1-phosphate <=> Diphosphate + UDP-N-acetyl-alpha-D-glucosamine (R00416, EC 2.7.7.23). Catalysed by UDP-N-acetylglucosamine/UDP-N-acetylgalactosamine diphosphorylase: H9Q19_01870.

The pathway described above: O-Antigen nucleotide sugar biosynthesis - Chlamydia crocodili
KEGG pathway ccrd00541
Class: Metabolism > Glycan biosynthesis and metabolism
